Starch and sucrose metabolism in Magnaporthe oryzae (strain 70-15 / ATCC MYA-4617 / FGSC 8958)
Subsystem of Path2Models BMID000000141944, a genome-scale metabolic model of Magnaporthe oryzae (strain 70-15 / ATCC MYA-4617 / FGSC 8958). It holds 29 reactions and 40 genes.
The model assigns no subsystems; reactions are grouped by the KEGG pathway of their KEGG reaction, so a group may be only a fragment of its pathway. Arrows are two-way because the pipeline did not curate directions.

reaction | equation | compartment | EC | gene rule | PMID
alpha-D-Glucose 6-phosphate ketol-isomerase | beta-D-fructofuranose 6-phosphate(2-) <=> alpha-D-glucose 6-phosphate(2-) | intracellular | 5.3.1.9 | MGG_12822 | -
alpha-D-Glucose 1-phosphate 1,6-phosphomutase | alpha-D-glucose 6-phosphate(2-) <=> alpha-D-glucose 1-phosphate(2-) | intracellular | 5.4.2.10, 5.4.2.2, 5.4.2.5, 5.4.2.6, 5.4.2.8 | MGG_04495 | -
UTP:alpha-D-glucose-1-phosphate uridylyltransferase | H(+) + diphosphate(3-) + UDP-D-glucose(2-) <=> H(+) + UTP (3-) + alpha-D-glucose 1-phosphate(2-) | intracellular | 2.7.7.9 | MGG_01631 | -
1,4-alpha-D-Glucan:orthophosphate alpha-D-glucosyltransferase | linear maltodextrin + alpha-D-glucose 1-phosphate(2-) <=> starch + phosphate | intracellular | 2.4.1.1 | MGG_01819 | -
Dextrin 6-alpha-D-glucanohydrolase | linear maltodextrin + alpha-D-glucose <=> starch + H2O | intracellular | 3.2.1.33 | MGG_00063 | -
1,4-alpha-D-Glucan:1,4-alpha-D-glucan 6-alpha-D-(1,4-alpha-D-glucano)-transferase | linear maltodextrin <=> starch | intracellular | 2.4.1.18 | MGG_03186 | -
1,4-alpha-D-Glucan glucanohydrolase | starch <=> starch + H2O | intracellular | 3.2.1.1 | MGG_03287 or MGG_09640 | -
1,4-alpha-D-Glucan glucohydrolase | starch + H2O <=> starch + alpha-D-glucose | intracellular | 3.2.1.10, 3.2.1.3 | MGG_01096 | -
ATP:alpha-D-glucose 6-phosphotransferase | H(+) + alpha-D-glucose 6-phosphate(2-) + ADP <=> ATP + alpha-D-glucose | intracellular | 2.7.1.1, 2.7.1.2 | MGG_00623 or MGG_03041 or MGG_09289 | -
sucrose alpha-glucohydrolase | sucrose + H2O <=> beta-D-fructofuranose + alpha-D-glucose | intracellular | 3.2.1.20, 3.2.1.21, 3.2.1.22, 3.2.1.26, 3.2.1.48 | MGG_07547 or MGG_10662 or MGG_02507 or MGG_05785 | -
D-Glucoside glucohydrolase | H2O + D-glucoside <=> a primary alcohol + alpha-D-glucose | intracellular | 3.2.1.21 | MGG_01396 or MGG_01885 or MGG_01912 or MGG_05599 or MGG_08123 or MGG_08583 or MGG_09272 or MGG_10189 | -
maltose glucohydrolase | maltose + H2O <=> 2 alpha-D-glucose | intracellular | 3.2.1.20 | MGG_07547 or MGG_10662 or MGG_00063 | -
1,4-alpha-D-Glucan glucohydrolase | H2O + 1,3-beta-D-Glucan <=> 1,3-beta-D-Glucan + alpha-D-glucose | intracellular | 3.2.1.58 | MGG_00659 or MGG_06512 | -
1,3-beta-D-Glucan glucanohydrolase | H2O + 1,3-beta-D-Glucan <=> 1,3-beta-D-Glucan + D-glucopyranose | intracellular | 3.2.1.39 | MGG_09733 | -
UDP-glucose:glycogen 4-alpha-D-glucosyltransferase | UDP + 1,3-beta-D-Glucan <=> 1,3-beta-D-Glucan + UDP-D-glucose(2-) | intracellular | 2.4.1.34 | MGG_00865 | -
UDPglucose:D-glucose-6-phosphate 1-alpha-D-glucosyltransferase | H(+) + UDP + alpha,alpha-trehalose 6-phosphate(2-) <=> alpha-D-glucose 6-phosphate(2-) + UDP-D-glucose(2-) | intracellular | 2.4.1.15 | MGG_03441 or MGG_03860 or MGG_14118 | -
Sucrose 6-phosphate fructohydrolase | H2O + Sucrose 6-phosphate <=> beta-D-fructofuranose + alpha-D-glucose 6-phosphate(2-) | intracellular | 3.2.1.26, 3.2.1.- | MGG_02507 or MGG_05785 | -
alpha-D-Glucose 6-phosphate phosphohydrolase | H2O + alpha-D-glucose 6-phosphate(2-) <=> phosphate + alpha-D-glucose | intracellular | 3.1.3.9 | MGG_00623 or MGG_03041 or MGG_09289 | -
ATP:D-fructose 6-phosphotransferase | H(+) + ADP + beta-D-fructofuranose 6-phosphate(2-) <=> beta-D-fructofuranose + ATP | intracellular | 2.7.1.1, 2.7.1.4 | MGG_00623 or MGG_03041 or MGG_09289 | -
UDP-glucose:glycogen 4-alpha-D-glucosyltransferase | UDP + linear maltodextrin <=> UDP-D-glucose(2-) + linear maltodextrin | intracellular | 2.4.1.11 | MGG_07289 | -
1,4-alpha-D-Glucan:1,4-alpha-D-glucan 4-alpha-D-glycosyltransferase | maltose <=> D-glucopyranose + linear maltodextrin | intracellular | 2.4.1.25 | MGG_00063 or MGG_07547 or MGG_10662 | -
alpha,alpha-trehalose glucohydrolase | alpha,alpha-trehalose + H2O <=> 2 D-glucopyranose | intracellular | 3.2.1.28 | MGG_01261 or MGG_09471 | -
Pectin pectylhydrolase | H2O + a pectin <=> methanol + Pectate | intracellular | 3.1.1.11 | MGG_00618 | -
Poly(1,4-alpha-D-galacturonate) galacturonohydrolase | H2O + Pectate <=> alpha-D-galacturonate + Pectate | intracellular | 3.2.1.15, 3.2.1.67 | MGG_08938 or MGG_08752 | -
Trehalose-6-phosphate phosphohydrolase | H2O + alpha,alpha-trehalose 6-phosphate(2-) <=> alpha,alpha-trehalose + phosphate | intracellular | 3.1.3.12 | MGG_03441 or MGG_14118 | -
1,4-beta-D-Glucan glucohydrolase | H2O + Cellulose <=> beta-D-glucose + Cellulose | intracellular | 3.2.1.21 | MGG_01396 or MGG_01885 or MGG_01912 or MGG_05599 or MGG_08123 or MGG_08583 or MGG_09272 or MGG_10189 | -
cellobiose glucohydrolase | H2O + cellobiose <=> 2 beta-D-glucose | intracellular | 3.2.1.21 | MGG_01396 or MGG_01885 or MGG_01912 or MGG_05599 or MGG_08123 or MGG_08583 or MGG_09272 or MGG_10189 | -
1,4-(1,3;1,4)-beta-D-Glucan 4-glucanohydrolase | H2O + Cellulose <=> cellobiose + Cellulose | intracellular | 3.2.1.4, 3.2.1.91 | MGG_10083 | -
D-xylose xylohydrolase | H2O + 1,4-beta-D-Xylan <=> D-xylose + 1,4-beta-D-Xylan | intracellular | 3.2.1.37 | MGG_08985 or MGG_14303 | -

Genes: MGG_12822, MGG_04495, MGG_00623, MGG_03041, MGG_09289, MGG_08938, MGG_08752, MGG_01631, MGG_00618, MGG_01396, MGG_01885, MGG_01912, MGG_05599, MGG_08123, MGG_08583, MGG_09272, MGG_10189, MGG_08985, MGG_14303, MGG_02507, MGG_05785, MGG_07547, MGG_10662, MGG_09733, MGG_10083, MGG_00865, MGG_03441, MGG_03860, MGG_14118, MGG_07289, MGG_00063, MGG_03186, MGG_01261, MGG_09471, MGG_03287, MGG_09640, MGG_01096, MGG_01819, MGG_00659, MGG_06512